Selenocysteinyl-tRNA(Sec) biosynthesis in Bifidobacterium canis

Class: Aminoacyl-tRNA biosynthesis. Proteins placed by automatic annotation (unreviewed entries).

Sub-pathway: L-seryl-tRNA(Sec) from L-serine and tRNA(Sec)
Step 1 of 1: serine--tRNA ligase (EC 6.1.1.11). Genes: serS (GSD1FS_1319, A0A7K1J5N7)
  tRNA(Ser) + L-serine + ATP = L-seryl-tRNA(Ser) + AMP + diphosphate + H(+) [RHEA:12292]
  tRNA(Sec) + L-serine + ATP = L-seryl-tRNA(Sec) + AMP + diphosphate + H(+) [RHEA:42580]
